Cobalamine/B12 biosynthesis in Oceanicoccus sagamiensis NBRC 107125

Genome GCF_002117105.1 (Gammaproteobacteria); 8 of 24 orthologous groups present.

- CysG, Uroporphyrinogen-III C-methyltransferase (COG0007; EC 2.1.1.107): BST96_RS17665 (WP_085759970.1, 460 aa)
  uroporphyrinogen III + 2 S-adenosyl-L-methionine = precorrin-2 + 2 S-adenosyl-L-homocysteine + H(+)
- CobL, Precorrin-6B methylase 2 (COG2242; EC 2.1.1.132): BST96_RS12930 (WP_085759108.1, 455 aa)
  precorrin-6B + 2 S-adenosyl-L-methionine = precorrin-8X + 2 S-adenosyl-L-homocysteine + CO2 + 3 H(+)
- BtuR, ATP:corrinoid adenosyltransferase (COG2109; EC 2.5.1.17): BST96_RS12045 (WP_085758950.1, 200 aa)
  (1) 2 cob(II)alamin + reduced [electron-transfer flavoprotein] + 2 ATP = 2 adenosylcob(III)alamin + 2 triphosphate + oxidized [electron-transfer flavoprotein] + 3 H(+). (2) 2 cob(II)yrinate a,c diamide + reduced [electron-transfer flavoprotein] + 2 ATP = 2 adenosylcob(III)yrinate a,c-diamide + 2 triphosphate + oxidized [electron-transfer flavoprotein] + 3 H(+)
- CobQ, Cobyric acid synthase (COG1492; EC 6.3.5.10): BST96_RS12010 (WP_085758944.1, 484 aa)
  adenosylcob(III)yrinate a,c-diamide + 4 L-glutamine + 4 ATP + 4 H2O = adenosylcob(III)yrate + 4 L-glutamate + 4 ADP + 4 phosphate + 4 H(+)
- CbiB, Cobalamin biosynthesis protein CobD/CbiB (COG1270; EC 6.3.1.10): BST96_RS12020 (WP_085758946.1, 301 aa)
  (1) (R)-1-aminopropan-2-yl phosphate + adenosylcob(III)yrate + ATP = adenosylcob(III)inamide phosphate + ADP + phosphate + H(+). (2) (R)-1-aminopropan-2-ol + adenosylcob(III)yrate + ATP = adenosylcob(III)inamide + ADP + phosphate + H(+)
- CobU, Adenosyl cobinamide kinase/adenosyl cobinamide phosphate guanylyltransferase (COG2087; EC 2.7.7.62;EC 2.7.1.156): BST96_RS12075 (WP_085758956.1, 176 aa)
  adenosylcob(III)inamide phosphate + GTP + H(+) = adenosylcob(III)inamide-GDP + diphosphate; (1) adenosylcob(III)inamide + GTP = adenosylcob(III)inamide phosphate + GDP + H(+). (2) adenosylcob(III)inamide + ATP = adenosylcob(III)inamide phosphate + ADP + H(+)
- CobS, Cobalamin synthase CobS (adenosylcobinamide-GDP ribazoletransferase) (COG0368; EC 2.7.8.26): BST96_RS12060 (WP_085758953.1, 256 aa)
  (1) alpha-ribazole + adenosylcob(III)inamide-GDP = adenosylcob(III)alamin + GMP + H(+). (2) alpha-ribazole 5'-phosphate + adenosylcob(III)inamide-GDP = adenosylcob(III)alamin 5'-phosphate + GMP + H(+)
- CobT, NaMN:DMB phosphoribosyltransferase (COG2038; EC 2.4.2.21): BST96_RS12070 (WP_085758955.1, 346 aa)
  5,6-dimethylbenzimidazole + nicotinate beta-D-ribonucleotide = alpha-ribazole 5'-phosphate + nicotinate + H(+)
Not found in this genome: CobF (COG2243), CobJ (COG1010), CobM (COG2875), CobK (COG2099), CobL (COG2241), CobH (COG2082), CobB (COG1797), CobN (COG1429), CobT2 (COG4547), PduO (COG2096), CobY (COG2266), CbiK (COG4822), SirB (COG2138), CbiG (COG2073), CbiD (COG1903), CbiZ (COG1865)
